Organism: Cucurbita maxima. Proteins placed by automatic annotation (unreviewed entries).

Member: ribonucleoside-diphosphate reductase (EC 1.17.4.1). Genes: LOC111478750 (A0A6J1IUQ6), LOC111496788 (A0A6J1KVF2)
  a 2'-deoxyribonucleoside 5'-diphosphate + [thioredoxin]-disulfide + H2O = a ribonucleoside 5'-diphosphate + [thioredoxin]-dithiol [RHEA:23252]

Pathway: DNA replication (genetic information processing) in Cucurbita maxima.
